Pathway: Porphyrin metabolism - Clostridium ljungdahlii
KEGG pathway clj00860
Organism: Clostridium ljungdahlii (Prokaryotes > Bacteria > Clostridia > Clostridium)
Genes are placed on KEGG's reference pathway by orthology. The organism may not use every step.
Class: Metabolism > Metabolism of cofactors and vitamins

[Cobalamin biosynthesis, anaerobic, uroporphyrinogen III => sirohydrochlorin => cobyrinate a,c-diamide (module M00924, complete in this genome)]
1) Uroporphyrinogen III => Precorrin 2. 2 S-Adenosyl-L-methionine + Uroporphyrinogen III <=> 2 S-Adenosyl-L-homocysteine + Precorrin 2 (R03194, EC 2.1.1.107). Catalysed by uroporphyrinogen III methyltransferase / synthase: hemD (CLJU_c31970).
2) Precorrin 2 => Sirohydrochlorin. Precorrin 2 + NAD+ <=> Sirohydrochlorin + NADH + H+ (R03947, EC 1.3.1.76). Catalysed by precorrin-2 dehydrogenase: sirC (CLJU_c31990).
3) Sirohydrochlorin => Cobalt-sirohydrochlorin. Sirohydrochlorin + Cobalt ion <=> Cobalt-sirohydrochlorin + 2 H+ (R05807, EC 4.99.1.3). Catalysed by sirohydrochlorin cobaltochelatase: cbiK (CLJU_c31850).
4) Cobalt-sirohydrochlorin => Cobalt-factor III. Cobalt-sirohydrochlorin + S-Adenosyl-L-methionine <=> Cobalt-factor III + S-Adenosyl-L-homocysteine (R05808, EC 2.1.1.151). Catalysed by precorrin-2/cobalt-factor-2 C20-methyltransferase: cbiL (CLJU_c31890).
5) Cobalt-factor III => Cobalt-precorrin 4. S-Adenosyl-L-methionine + Cobalt-factor III + Reduced acceptor <=> S-Adenosyl-L-homocysteine + Cobalt-precorrin 4 + Acceptor (R11580, EC 2.1.1.272). Catalysed by precorrin-3B C17-methyltransferase / cobalt-factor III methyltransferase: cbiH (CLJU_c31860).
6) Cobalt-precorrin 4 => Cobalt-precorrin 5A. Cobalt-precorrin 4 + S-Adenosyl-L-methionine <=> Cobalt-precorrin 5A + S-Adenosyl-L-homocysteine (R05810, EC 2.1.1.271). Catalysed by precorrin-4/cobalt-precorrin-4 C11-methyltransferase: cbiF (CLJU_c31880).
7) Cobalt-precorrin 5A => Cobalt-precorrin 5B. Cobalt-precorrin 5A + H2O <=> Cobalt-precorrin 5B + Acetaldehyde (R07772, EC 3.7.1.12). Catalysed by cobalt-precorrin 5A hydrolase: cbiG (CLJU_c31870).
8) Cobalt-precorrin 5B => Cobalt-precorrin 6. Cobalt-precorrin 5B + S-Adenosyl-L-methionine <=> Cobalt-precorrin 6 + S-Adenosyl-L-homocysteine (R07773, EC 2.1.1.195). Catalysed by cobalt-precorrin-5B (C1)-methyltransferase: cbiD (CLJU_c31920).
9) Cobalt-precorrin 6 => Cobalt-dihydro-precorrin 6. Cobalt-precorrin 6 + NADH + H+ <=> Cobalt-dihydro-precorrin 6 + NAD+ (R05812, EC 1.3.1.106). Catalysed by precorrin-6A/cobalt-precorrin-6A reductase: cbiJ (CLJU_c31840).
10) Cobalt-dihydro-precorrin 6 => Cobalt-precorrin 7. Cobalt-dihydro-precorrin 6 + S-Adenosyl-L-methionine <=> Cobalt-precorrin 7 + S-Adenosyl-L-homocysteine + CO2 (R07774, EC 2.1.1.196). Catalysed by cobalt-precorrin-6B (C15)-methyltransferase: cbiT (CLJU_c31900).
11) Cobalt-precorrin 7 => Cobalt-precorrin 8. Cobalt-precorrin 7 + S-Adenosyl-L-methionine <=> Cobalt-precorrin 8 + S-Adenosyl-L-homocysteine (R07775, EC 2.1.1.289). Catalysed by cobalt-precorrin-7 (C5)-methyltransferase: cbiE (CLJU_c31910).
12) Cobalt-precorrin 8 <=> Cobyrinate (R05814, EC 5.4.99.60). Catalysed by precorrin-8X/cobalt-precorrin-8 methylmutase: cbiC (CLJU_c31930).
13) Cobyrinate => Cob(II)yrinate a,c diamide. Cobyrinate + 2 L-Glutamine + 2 ATP + 2 H2O <=> Cob(II)yrinate a,c diamide + 2 L-Glutamate + 2 ADP + 2 Orthophosphate (R05815, EC 6.3.5.11). Catalysed by cobyrinic acid a,c-diamide synthase: cbiA (CLJU_c31950).

[Cobalamin biosynthesis, cobyrinate a,c-diamide => cobalamin (module M00122, complete in this genome)]
1) Cob(II)yrinate a,c diamide => Adenosyl cobyrinate a,c diamide. 2 ATP + 2 Cob(II)yrinate a,c diamide + [Reduced NADPH---hemoprotein reductase] <=> 2 Triphosphate + 2 Adenosyl cobyrinate a,c diamide + [Oxidized NADPH---hemoprotein reductase] (R12184, EC 2.5.1.17). Catalysed by cob(I)alamin adenosyltransferase: cobO (CLJU_c31820).
2) Adenosyl cobyrinate a,c diamide => Adenosyl cobyrinate hexaamide. Adenosyl cobyrinate a,c diamide + 4 L-Glutamine + 4 ATP + 4 H2O <=> Adenosyl cobyrinate hexaamide + 4 L-Glutamate + 4 Orthophosphate + 4 ADP (R05225, EC 6.3.5.10). Catalysed by adenosylcobyric acid synthase: cobQ (CLJU_c32020).
3) Adenosyl cobyrinate hexaamide => Adenosyl cobinamide. ATP + Adenosyl cobyrinate hexaamide + (R)-1-Aminopropan-2-ol <=> ADP + Orthophosphate + Adenosyl cobinamide (R07302, EC 6.3.1.10). Catalysed by adenosylcobinamide-phosphate synthase: cobD2 (CLJU_c32010).
4) Adenosyl cobinamide => Adenosyl cobinamide phosphate. Adenosyl cobinamide + ATP <=> Adenosyl cobinamide phosphate + ADP (R05221, EC 2.7.1.156). Catalysed by adenosylcobinamide kinase / adenosylcobinamide-phosphate guanylyltransferase: cobU (CLJU_c35520). Alternatively: Adenosyl cobinamide + GTP <=> Adenosyl cobinamide phosphate + GDP (R06558, EC 2.7.1.156). Catalysed by adenosylcobinamide kinase / adenosylcobinamide-phosphate guanylyltransferase: cobU.
  Alternative to steps 3-4: Adenosyl cobyrinate hexaamide => Adenosyl cobinamide phosphate. Adenosyl cobyrinate hexaamide + D-1-Aminopropan-2-ol O-phosphate + ATP <=> Adenosyl cobinamide phosphate + ADP + Orthophosphate (R06529, EC 6.3.1.10). Catalysed by adenosylcobinamide-phosphate synthase: cobD2.
5) Adenosyl cobinamide phosphate => Adenosine-GDP-cobinamide. Adenosyl cobinamide phosphate + GTP <=> Adenosine-GDP-cobinamide + Diphosphate (R05222, EC 2.7.7.62). Catalysed by adenosylcobinamide kinase / adenosylcobinamide-phosphate guanylyltransferase: cobU.
6) New starting compound: Dimethylbenzimidazole => N1-(5-Phospho-alpha-D-ribosyl)-5,6-dimethylbenzimidazole. Nicotinate D-ribonucleotide + Dimethylbenzimidazole <=> Nicotinate + N1-(5-Phospho-alpha-D-ribosyl)-5,6-dimethylbenzimidazole + H+ (R04148, EC 2.4.2.21). Catalysed by nicotinate-nucleotide--dimethylbenzimidazole phosphoribosyltransferase: cobT (CLJU_c31940).
7) N1-(5-Phospho-alpha-D-ribosyl)-5,6-dimethylbenzimidazole => alpha-Ribazole. N1-(5-Phospho-alpha-D-ribosyl)-5,6-dimethylbenzimidazole + H2O <=> alpha-Ribazole + Orthophosphate (R04594, EC 3.1.3.73). Catalysed by alpha-ribazole phosphatase: CLJU_c23980, cobC (CLJU_c35540).
8) Adenosine-GDP-cobinamide + alpha-Ribazole => Cobamide coenzyme. Cobamide coenzyme + GMP <=> Adenosine-GDP-cobinamide + alpha-Ribazole (R05223, EC 2.7.8.26). Catalysed by adenosylcobinamide-GDP ribazoletransferase: cobS (CLJU_c35530).

[Heme biosynthesis, plants and bacteria, glutamate => heme (module M00121, partly present)]
1) L-Glutamate => L-Glutamyl-tRNA(Glu). tRNA(Glu) + L-Glutamate + ATP <=> L-Glutamyl-tRNA(Glu) + Diphosphate + AMP (R05578, EC 6.1.1.17). Catalysed by glutamyl-tRNA synthetase: gluS (CLJU_c13390).
2) L-Glutamyl-tRNA(Glu) => (S)-4-Amino-5-oxopentanoate. L-Glutamyl-tRNA(Glu) + NADPH + H+ <=> (S)-4-Amino-5-oxopentanoate + tRNA(Glu) + NADP+ (R04109, EC 1.2.1.70). Catalysed by glutamyl-tRNA reductase: hemA (CLJU_c04480).
3) (S)-4-Amino-5-oxopentanoate => 5-Aminolevulinate. 5-Aminolevulinate <=> (S)-4-Amino-5-oxopentanoate (R02272, EC 5.4.3.8). Catalysed by glutamate-1-semialdehyde 2,1-aminomutase: hemL (CLJU_c04490).
4) 5-Aminolevulinate => Porphobilinogen. 2 5-Aminolevulinate <=> Porphobilinogen + 2 H2O (R00036, EC 4.2.1.24). Catalysed by porphobilinogen synthase: hemB (CLJU_c31960).
5) Porphobilinogen => Hydroxymethylbilane. 4 Porphobilinogen + H2O <=> Hydroxymethylbilane + 4 Ammonia (R00084, EC 2.5.1.61). Catalysed by hydroxymethylbilane synthase: hemC (CLJU_c31980).
6) Hydroxymethylbilane => Uroporphyrinogen III. Hydroxymethylbilane <=> Uroporphyrinogen III + H2O (R03165, EC 4.2.1.75). Catalysed by uroporphyrinogen III methyltransferase / synthase: hemD.
7) Uroporphyrinogen III => Coproporphyrinogen III. Uroporphyrinogen III <=> Coproporphyrinogen III + 4 CO2 (R03197, EC 4.1.1.37). Catalysed by uroporphyrinogen decarboxylase: hemE (CLJU_c19100), CLJU_c21070, CLJU_c21110.
8) Coproporphyrinogen III => Protoporphyrinogen IX. Reaction R03220 or R06895. No gene is listed for this step.
9) Protoporphyrinogen IX => Protoporphyrin. Reaction R03222 or R09489 or R12605. No gene is listed for this step.
10) Protoporphyrin => Heme. Reaction R00310. No gene is listed for this step.

[Cobalamin biosynthesis, aerobic, uroporphyrinogen III => precorrin 2 => cobyrinate a,c-diamide (module M00925, partly present)]
1) Uroporphyrinogen III => Precorrin 2. Reaction R03194 (hemD), as in step 1 of module M00924.
2) Precorrin 2 => Precorrin 3A. S-Adenosyl-L-methionine + Precorrin 2 <=> S-Adenosyl-L-homocysteine + Precorrin 3A + H+ (R03948, EC 2.1.1.130). Catalysed by precorrin-2/cobalt-factor-2 C20-methyltransferase: cbiL.
3) Precorrin 3A => Precorrin 3B. Reaction R05217. No gene is listed for this step.
4) Precorrin 3B => Precorrin 4. S-Adenosyl-L-methionine + Precorrin 3B <=> S-Adenosyl-L-homocysteine + Precorrin 4 (R05180, EC 2.1.1.131). Catalysed by precorrin-3B C17-methyltransferase / cobalt-factor III methyltransferase: cbiH.
5) Precorrin 4 => Precorrin 5. S-Adenosyl-L-methionine + Precorrin 4 <=> S-Adenosyl-L-homocysteine + Precorrin 5 (R05181, EC 2.1.1.133). Catalysed by precorrin-4/cobalt-precorrin-4 C11-methyltransferase: cbiF.
6) Precorrin 5 => Precorrin 6X. Reaction R05219. No gene is listed for this step.
7) Precorrin 6X => Precorrin 6Y. Precorrin 6Y + NADP+ <=> Precorrin 6X + NADPH + H+ (R05150, EC 1.3.1.54). Catalysed by precorrin-6A/cobalt-precorrin-6A reductase: cbiJ.
8) Precorrin 6Y => Precorrin 8X. Reaction R05149. No gene is listed for this step.
9) Precorrin 8X <=> Hydrogenobyrinate (R05177, EC 5.4.99.61). Catalysed by precorrin-8X/cobalt-precorrin-8 methylmutase: cbiC.
10) Hydrogenobyrinate => Hydrogenobyrinate a,c diamide. Hydrogenobyrinate + 2 L-Glutamine + 2 ATP + 2 H2O <=> Hydrogenobyrinate a,c diamide + 2 Orthophosphate + 2 L-Glutamate + 2 ADP (R05224, EC 6.3.5.9). Catalysed by cobyrinic acid a,c-diamide synthase: cbiA.
11) Hydrogenobyrinate a,c diamide => Cob(II)yrinate a,c diamide. Reaction R05227. No gene is listed for this step.

[Further reactions]
  Cob(I)yrinate a,c diamide => Adenosyl cobyrinate a,c diamide. Cob(I)yrinate a,c diamide + ATP <=> Adenosyl cobyrinate a,c diamide + Triphosphate (R05220, EC 2.5.1.17). Catalysed by cob(I)alamin adenosyltransferase: cobO.
  Uroporphyrinogen I => Coproporphyrinogen I. Uroporphyrinogen I <=> Coproporphyrinogen I + 4 CO2 (R04972, EC 4.1.1.37). Catalysed by uroporphyrinogen decarboxylase: hemE, CLJU_c21070, CLJU_c21110.
  Fe2+ => Fe3+. Oxygen + 4 Fe2+ + 4 H+ <=> 4 Fe3+ + 2 H2O (R00078, EC 1.16.3.1). Catalysed by bacterioferritin: CLJU_c19700.
  Cob(I)alamin => Cobamide coenzyme. ATP + Cob(I)alamin <=> Triphosphate + Cobamide coenzyme (R01492, EC 2.5.1.17). Catalysed by cob(I)alamin adenosyltransferase: cobO.
  L-Threonine => L-Threonine O-3-phosphate. L-Threonine + ATP <=> L-Threonine O-3-phosphate + ADP (R06531, EC 2.7.1.177). Catalysed by L-threonine kinase: CLJU_c31830.
  L-Threonine O-3-phosphate => D-1-Aminopropan-2-ol O-phosphate. L-Threonine O-3-phosphate <=> D-1-Aminopropan-2-ol O-phosphate + CO2 (R06530, EC 4.1.1.81). Catalysed by threonine-phosphate decarboxylase: cobD1 (CLJU_c32000).
  Cobinamide => Adenosyl cobinamide. ATP + Cobinamide <=> Triphosphate + Adenosyl cobinamide (R07268, EC 2.5.1.17). Catalysed by cob(I)alamin adenosyltransferase: cobO.

[Modules complete in this genome]
  Cobalamin biosynthesis, cobyrinate a,c-diamide => cobalamin (M00122)
  Cobalamin biosynthesis, anaerobic, uroporphyrinogen III => sirohydrochlorin => cobyrinate a,c-diamide (M00924)
